Phosphatidylglycerol biosynthesis in Tetranychus urticae

Class: Phospholipid metabolism. Proteins placed by automatic annotation (unreviewed entries).

Sub-pathway: phosphatidylglycerol from CDP-diacylglycerol
Step 1 of 2: CDP-diacylglycerol--glycerol-3-phosphate 1-phosphatidyltransferase (EC 2.7.8.5). Genes: 107370091 (T1L457)
  a CDP-1,2-diacyl-sn-glycerol + sn-glycerol 3-phosphate = a 1,2-diacyl-sn-glycero-3-phospho-(1'-sn-glycero-3'-phosphate) + CMP + H(+) [RHEA:12593]
